# Two-component system - Methylococcus geothermalis
KEGG pathway metu02020
Organism: Methylococcus geothermalis (Prokaryotes > Bacteria > other Gammaproteobacteria > Methylococcus)
Genes are placed on KEGG's reference pathway by orthology. The organism may not use every step.
Only part of this genome's gene assignments is listed here.
Class: Environmental Information Processing > Signal transduction

Two-component signal transduction systems enable bacteria to sense, respond, and adapt to changes in their environment or in their intracellular state. Each two-component system consists of a sensor protein-histidine kinase (HK) and a response regulator (RR). In the prototypical two-component pathway, the sensor HK phosphorylates its own conserved His residue in response to a signal(s) in the environment. Subsequently, the phosphoryl group of HK is transferred onto a specific Asp residue on the RR. The activated RR can then effect changes in cellular physiology, often by regulating gene expression. Two-component pathways thus often enable cells to sense and respond to stimuli by inducing changes in transcription.

[Interactions and regulation (reference wiring, genes placed by orthology)]
- Orthophosphate is linked to phoR (relation type not given).
- phoR activates phoB by phosphorylation.
- phoB induces expression of GNH96_01160 [ALP].
- Nitrogen is linked to GNH96_03605 [ntrY] (relation type not given).
- GNH96_03605 [ntrY] activates GNH96_03600 [ntrX] by phosphorylation.
- GNH96_03600 [ntrX] induces expression of nifA.
- ntrC induces expression of GNH96_09475 [glnA].
- GNH96_08150 [wspA] activates cheB by phosphorylation.
- cheB inhibits GNH96_08150 [wspA] by demethylation.
- GNH96_04720 [wspC] activates GNH96_08150 [wspA] by methylation.

[Genes]
- maeA (GNH96_10090): oxaloacetate-decarboxylating malate dehydrogenase [K00027; EC 1.1.1.38]
- petA (GNH96_07335): ubiquinol-cytochrome c reductase iron-sulfur subunit [K00411; EC 7.1.1.8]
- GNH96_07340: cytochrome b [K00412]
- GNH96_07345: cytochrome c1 [K00413]
- cydX (GNH96_12465): cytochrome bd-I oxidase subunit CydX [K00424; EC 7.1.1.7]
- GNH96_12475: cytochrome bd-I ubiquinol oxidase subunit CydA [K00425; EC 7.1.1.7]
- cydB (GNH96_12470): cytochrome d ubiquinol oxidase subunit II [K00426; EC 7.1.1.7]
- glnD (GNH96_11565): [protein-PII] uridylyltransferase [K00990; EC 2.7.7.59]
- GNH96_01160: alkaline phosphatase [K01077; EC 3.1.3.1]
- GNH96_03855: alkaline phosphatase [K01113; EC 3.1.3.1]
- GNH96_02885: cellulase family glycosylhydrolase [K01179; EC 3.2.1.4]
- GNH96_09475: glutamate--ammonia ligase [K01915; EC 6.3.1.2]
- GNH96_10660: polysaccharide export protein [K01991]
- GNH96_09785: heme A synthase [K02259; EC 1.17.99.9]
- dnaA (GNH96_01945): chromosomal replication initiator protein [K02313]
- nifA (GNH96_04300): Nif-specific regulatory protein [K02584]
- csrA (GNH96_01475): carbon storage regulator [K03563]
- cybH (GNH96_00975): Ni/Fe-hydrogenase 1 B-type cytochrome subunit [K03620]
- GNH96_03520: triphosphoribosyl-dephospho-CoA synthase [K05966; EC 2.4.2.52]
- GNH96_00965: hydrogenase 1 large subunit [K06281; EC 1.12.99.6]
- GNH96_00960: hydrogenase small subunit [K06282; EC 1.12.99.6]
- msrP (GNH96_04775): methionine sulfoxide reductase catalytic subunit [K07147; EC 1.8.-.-]
- phoR (GNH96_02320): two-component system, OmpR family, phosphate regulon sensor histidine kinase PhoR [K07636; EC 2.7.13.3]
- phoB (GNH96_02325): two-component system, OmpR family, phosphate regulon response regulator PhoB [K07657]
- ntrC (GNH96_15720): two-component system, NtrC family, nitrogen regulation response regulator GlnG [K07712]
- GNH96_14980: c-type cytochrome [K08738]
- GNH96_10045: phosphatase PAP2 family protein [K09474; EC 3.1.3.2]
- dctA (GNH96_06610): aerobic C4-dicarboxylate transport protein [K11103]
- GNH96_04720: hypothetical protein [K13486]
- GNH96_08150: HAMP domain-containing protein [K13487]
- cheB (GNH96_04735): two-component system, chemotaxis family, response regulator WspF [K13491; EC 3.1.1.61]
- GNH96_03605: two-component system, NtrC family, nitrogen regulation sensor histidine kinase NtrY [K13598; EC 2.7.13.3]
- GNH96_03600: two-component system, NtrC family, nitrogen regulation response regulator NtrX [K13599]
- GNH96_09855: EAL domain-containing protein [K13924; EC 2.1.1.80, 3.1.1.61]
